Purine salvage in Inhella inkyongensis IMCC1713

Genome GCF_005952805.1 (Betaproteobacteria); 2 of 5 orthologous groups present.

- XapA, Purine nucleoside phosphorylase (COG0005; EC 2.4.2.1): FF090_RS12165 (WP_138856979.1, 287 aa)
  (1) a purine D-ribonucleoside + phosphate = a purine nucleobase + alpha-D-ribose 1-phosphate. (2) a purine 2'-deoxy-D-ribonucleoside + phosphate = a purine nucleobase + 2-deoxy-alpha-D-ribose 1-phosphate
- Hpt1, Hypoxanthine phosphoribosyltransferase (COG2236; EC  2.4.2.8;EC 2.4.2.22): FF090_RS13535 (WP_138857221.1, 173 aa)
  IMP + diphosphate = hypoxanthine + 5-phospho-alpha-D-ribose 1-diphosphate; XMP + diphosphate = xanthine + 5-phospho-alpha-D-ribose 1-diphosphate
Not found in this genome: DeoD (COG0813), Apt (COG0503), HptA (COG0634)
